# Cellular respiration > oxidative phosphorylation > alternative NAD(P)H dehydrogenase activities > type-II NAD(P)H dehydrogenase activities

Organism: Marchantia polymorpha
Source: MapMan bin assignment (MapMan store resource 538)

Cellular respiration > oxidative phosphorylation > alternative NAD(P)H dehydrogenase activities > type-II NAD(P)H dehydrogenase activities > NAD(P)H dehydrogenase (NDA) (1):
- mapoly0035s0102

Cellular respiration > oxidative phosphorylation > alternative NAD(P)H dehydrogenase activities > type-II NAD(P)H dehydrogenase activities > NAD(P)H dehydrogenase (NDB) (2):
mapoly0016s0087, mapoly0038s0104

Cellular respiration > oxidative phosphorylation > alternative NAD(P)H dehydrogenase activities > type-II NAD(P)H dehydrogenase activities > NAD(P)H dehydrogenase (NDC) (1):
mapoly0183s0011

Identifier: 2.4.2.1
Parent bin: Cellular respiration > oxidative phosphorylation > alternative NAD(P)H dehydrogenase activities
Child terms with annotated genes: Cellular respiration > oxidative phosphorylation > alternative NAD(P)H dehydrogenase activities > type-II NAD(P)H dehydrogenase activities > NAD(P)H dehydrogenase (NDA) (1); Cellular respiration > oxidative phosphorylation > alternative NAD(P)H dehydrogenase activities > type-II NAD(P)H dehydrogenase activities > NAD(P)H dehydrogenase (NDB) (2); Cellular respiration > oxidative phosphorylation > alternative NAD(P)H dehydrogenase activities > type-II NAD(P)H dehydrogenase activities > NAD(P)H dehydrogenase (NDC) (1)
